Pathway: Porphyrin metabolism - Candidatus Tachikawaea gelatinosa
KEGG pathway sbw00860
Organism: Candidatus Tachikawaea gelatinosa (Prokaryotes > Bacteria > Enterobacteria > Tachikawaea)
Derived from the reference map by orthology, which does not show that the pathway is active here.
Only part of this genome's gene assignments is listed here.
Class: Metabolism > Metabolism of cofactors and vitamins

Siroheme biosynthesis, glutamyl-tRNA => siroheme (module M00846, partly present)
Step 1: L-Glutamyl-tRNA(Glu) => (S)-4-Amino-5-oxopentanoate. Reaction R04109.
Step 2: (S)-4-Amino-5-oxopentanoate => 5-Aminolevulinate. Reaction R02272.
Step 3: 5-Aminolevulinate => Porphobilinogen. Reaction R00036.
Step 4: Porphobilinogen => Hydroxymethylbilane. 4 Porphobilinogen + H2O <=> Hydroxymethylbilane + 4 Ammonia (R00084, EC 2.5.1.61). Catalysed by hydroxymethylbilane synthase: hemC (TGUWTKB_1260).
Step 5: Hydroxymethylbilane => Uroporphyrinogen III. Hydroxymethylbilane <=> Uroporphyrinogen III + H2O (R03165, EC 4.2.1.75). Catalysed by uroporphyrinogen-III synthase: hemD (TGUWTKB_1270).
Step 6: Uroporphyrinogen III => Precorrin 2. 2 S-Adenosyl-L-methionine + Uroporphyrinogen III <=> 2 S-Adenosyl-L-homocysteine + Precorrin 2 (R03194, EC 2.1.1.107). Catalysed by uroporphyrin-III C-methyltransferase / precorrin-2 dehydrogenase / sirohydrochlorin ferrochelatase: cysG (TGUWTKB_3000); uroporphyrin-III C-methyltransferase: cysG (TGUWTKB_3850).
Step 7: Precorrin 2 => Sirohydrochlorin. Precorrin 2 + NAD+ <=> Sirohydrochlorin + NADH + H+ (R03947, EC 1.3.1.76). Catalysed by uroporphyrin-III C-methyltransferase / precorrin-2 dehydrogenase / sirohydrochlorin ferrochelatase: cysG.
Step 8: Sirohydrochlorin => Siroheme. Siroheme + 2 H+ <=> Fe2+ + Sirohydrochlorin (R02864, EC 4.99.1.4). Catalysed by uroporphyrin-III C-methyltransferase / precorrin-2 dehydrogenase / sirohydrochlorin ferrochelatase: cysG.

Further reactions
- L-Glutamate => L-Glutamyl-tRNA(Glu). tRNA(Glu) + L-Glutamate + ATP <=> L-Glutamyl-tRNA(Glu) + Diphosphate + AMP (R05578, EC 6.1.1.17). Catalysed by glutamyl-tRNA synthetase: gltX (TGUWTKB_1730).
- Heme => Heme O. Heme + H2O + trans,trans-Farnesyl diphosphate <=> Heme O + Diphosphate (R07411, EC 2.5.1.141). Catalysed by heme o synthase: cyoE (TGUWTKB_5970).
